Organism: Sphingomonas kyeonggiensis. Proteins placed by automatic annotation (unreviewed entries).

Sub-pathway: L-histidine from 5-phospho-alpha-D-ribose 1-diphosphate
Step 1 of 9: ATP phosphoribosyltransferase (EC 2.4.2.17). Genes: hisG (GGR46_004254, A0A7W6JYA3), hisG (HNP52_000142, A0A7W7NQS7)
  1-(5-phospho-beta-D-ribosyl)-ATP + diphosphate = 5-phospho-alpha-D-ribose 1-diphosphate + ATP [RHEA:18473]
Step 2 of 9: phosphoribosyl-ATP diphosphatase (EC 3.6.1.31). Genes: hisE (GGR46_000049, A0A7W6NVD7), hisE (HNP52_004212, A0A7W7NTB2)
  1-(5-phospho-beta-D-ribosyl)-ATP + H2O = 1-(5-phospho-beta-D-ribosyl)-5'-AMP + diphosphate + H(+) [RHEA:22828]
Step 3 of 9: phosphoribosyl-AMP cyclohydrolase (EC 3.5.4.19); phosphoribosyl-ATP diphosphatase (EC 3.6.1.31). Genes: hisI (GGR46_001386, A0A7W6NW61), hisI (HNP52_001968, A0A7W7K0V7)
  1-(5-phospho-beta-D-ribosyl)-5'-AMP + H2O = 1-(5-phospho-beta-D-ribosyl)-5-[(5-phospho-beta-D-ribosylamino)methylideneamino]imidazole-4-carboxamide [RHEA:20049]
  1-(5-phospho-beta-D-ribosyl)-ATP + H2O = 1-(5-phospho-beta-D-ribosyl)-5'-AMP + diphosphate + H(+) [RHEA:22828]
Step 4 of 9: 1-(5-phosphoribosyl)-5-[(5-phosphoribosylamino)methylideneamino]imidazole-4-carboxamide isomerase (EC 5.3.1.16). Genes: hisA (GGR46_000055, A0A7W6JNB0), hisA (HNP52_004208, A0A7W7NUJ9)
  1-(5-phospho-beta-D-ribosyl)-5-[(5-phospho-beta-D-ribosylamino)methylideneamino]imidazole-4-carboxamide = 5-[(5-phospho-1-deoxy-D-ribulos-1-ylimino)methylamino]-1-(5-phospho-beta-D-ribosyl)imidazole-4-carboxamide [RHEA:15469]
Step 5 of 9: imidazole glycerol-phosphate synthase (EC 4.3.2.10). Genes: hisF (GGR46_000054, A0A7W6JNE7), hisF (HNP52_004209, A0A7W7NUM9)
  5-[(5-phospho-1-deoxy-D-ribulos-1-ylimino)methylamino]-1-(5-phospho-beta-D-ribosyl)imidazole-4-carboxamide + L-glutamine = D-erythro-1-(imidazol-4-yl)glycerol 3-phosphate + 5-amino-1-(5-phospho-beta-D-ribosyl)imidazole-4-carboxamide + L-glutamate + H(+) [RHEA:24793]
Step 5 of 9: imidazole glycerol-phosphate synthase (EC 4.3.2.10); glutaminase (EC 3.5.1.2). Genes: hisH (GGR46_000056, A0A7W6JNG3), hisH (HNP52_004207, A0A7W7K653)
  5-[(5-phospho-1-deoxy-D-ribulos-1-ylimino)methylamino]-1-(5-phospho-beta-D-ribosyl)imidazole-4-carboxamide + L-glutamine = D-erythro-1-(imidazol-4-yl)glycerol 3-phosphate + 5-amino-1-(5-phospho-beta-D-ribosyl)imidazole-4-carboxamide + L-glutamate + H(+) [RHEA:24793]
  L-glutamine + H2O = L-glutamate + NH4(+) [RHEA:15889]
Step 6 of 9: imidazoleglycerol-phosphate dehydratase (EC 4.2.1.19). Genes: hisB (GGR46_000057, A0A7W6JN96), hisB (HNP52_004205, A0A7W7K5P0)
  D-erythro-1-(imidazol-4-yl)glycerol 3-phosphate = 3-(imidazol-4-yl)-2-oxopropyl phosphate + H2O [RHEA:11040]
Step 7 of 9: histidinol-phosphate transaminase (EC 2.6.1.9). Genes: hisC (GGR46_003430, A0A7W6JUL7), hisC (HNP52_000936, A0A7W7K005)
  L-histidinol phosphate + 2-oxoglutarate = 3-(imidazol-4-yl)-2-oxopropyl phosphate + L-glutamate [RHEA:23744]
Step 9 of 9: histidinol dehydrogenase (EC 1.1.1.23). Genes: hisD (GGR46_004253, A0A7W6JY44), hisD (HNP52_000143, A0A7W7NQU2)
  L-histidinol + 2 NAD(+) + H2O = L-histidine + 2 NADH + 3 H(+) [RHEA:20641]

Pathway: L-histidine biosynthesis (amino-acid biosynthesis) in Sphingomonas kyeonggiensis.
